A KEGG organism pathway
Organism: Glutamicibacter sp. ZJUTW (Prokaryotes > Bacteria > Actinomycetota > Glutamicibacter)
The steps and any description are KEGG's general ones. This genome's genes are matched to them by orthology.

[Reactions]
* 7-Methyl-3-oxo-6-octenoyl-CoA => 5-Methylhex-4-enoyl-CoA. 7-Methyl-3-oxo-6-octenoyl-CoA + CoA <=> 5-Methylhex-4-enoyl-CoA + Acetyl-CoA (R08091, EC 2.3.1.16). Catalysed by acetyl-CoA acyltransferase: F0M17_10050, F0M17_11070.
* 5-Methyl-3-oxo-4-hexenoyl-CoA => 3-Methylcrotonyl-CoA. 5-Methyl-3-oxo-4-hexenoyl-CoA + CoA <=> 3-Methylcrotonyl-CoA + Acetyl-CoA (R08095, EC 2.3.1.16). Catalysed by acetyl-CoA acyltransferase: F0M17_10050, F0M17_11070.
* Links (R)-(+)-Citronellal and Citronellate. (R)-(+)-Citronellal + NAD+ + H2O <=> Citronellate + NADH + H+ (R08087, EC 1.2.1.-). Catalysed by citronellol/citronellal dehydrogenase: F0M17_04315.
* Links (S)-(-)-Citronellal and Citronellate. (S)-(-)-Citronellal + NAD+ + H2O <=> Citronellate + NADH + H+ (R08096, EC 1.2.1.-). Catalysed by citronellol/citronellal dehydrogenase: F0M17_04315.
* Links beta-Citronellol and (R)-(+)-Citronellal. beta-Citronellol + NAD+ <=> (R)-(+)-Citronellal + NADH + H+ (R10125, EC 1.1.1.-). Catalysed by citronellol/citronellal dehydrogenase: F0M17_04315.
* Links (-)-Citronellol and (S)-(-)-Citronellal. (-)-Citronellol + NAD+ <=> (S)-(-)-Citronellal + NADH + H+ (R10126, EC 1.1.1.-). Catalysed by citronellol/citronellal dehydrogenase: F0M17_04315.

Name of this pathway: Pinene, camphor and geraniol degradation - Glutamicibacter sp. ZJUTW
KEGG pathway glu00907
Class: Metabolism > Metabolism of terpenoids and polyketides
